Protein modification > lipidation > Cys-linked S-acylation > group-C protein S-acyltransferase activities
Arabidopsis thaliana, MapMan bin assignment (MapMan store resource 532)

Identifier: 18.3.3.3
Parent bin: Protein modification > lipidation > Cys-linked S-acylation
Child terms with annotated genes: Protein modification > lipidation > Cys-linked S-acylation > group-C protein S-acyltransferase activities > protein S-acyltransferase (PAT18) (1); Protein modification > lipidation > Cys-linked S-acylation > group-C protein S-acyltransferase activities > protein S-acyltransferase (PAT19-21) (3); Protein modification > lipidation > Cys-linked S-acylation > group-C protein S-acyltransferase activities > protein S-acyltransferase (PAT22) (1)

Protein modification > lipidation > Cys-linked S-acylation > group-C protein S-acyltransferase activities > protein S-acyltransferase (PAT18) (1):
AT4G01730

Protein modification > lipidation > Cys-linked S-acylation > group-C protein S-acyltransferase activities > protein S-acyltransferase (PAT19-21) (3):
AT2G33640, AT3G22180, AT4G15080

Protein modification > lipidation > Cys-linked S-acylation > group-C protein S-acyltransferase activities > protein S-acyltransferase (PAT22) (1):
- AT1G69420 (DHHC-type zinc finger family protein)
